One subsystem of Nostoc_muscorum_FACHB-395_SEED_model (elenagasl/regolith-fertilization-models), a genome-scale metabolic model of Desmonostoc muscorum: 6 reactions and 12 genes.
The model file names no subsystems; reactions are grouped by the subsystem or pathway that their identifiers have in BiGG, VMH, KEGG or MetaCyc, so a group may be only a fragment of its pathway.

reaction | equation | compartment | EC | gene rule | PMID
Stachyose fructohydrolase | H2O + Stachyose <=> D-Fructose + Manninotriose | cytosol_0 | 3.2.1.26 | fig|2692907.3.peg.5203 or fig|2692907.3.peg.7415 | -
ATP:D-tagatose-6-phosphate 1-phosphotransferase | ATP + D-Tagatose 6-phosphate <=> ADP + H+ + D-Tagatose 1,6-biphosphate | cytosol_0 | 2.7.1.11, 2.7.1.144, 2.7.1.56 | fig|2692907.3.peg.5770 or fig|2692907.3.peg.3451 | -
UDPglucose 4-epimerase | UDP-glucose <=> UDP-galactose | cytosol_0 | 5.1.3.2 | fig|2692907.3.peg.5014 or fig|2692907.3.peg.3807 or fig|2692907.3.peg.3044 | -
sucrose glucohydrolase | H2O + Sucrose => D-Glucose + D-Fructose | cytosol_0 | 3.2.1.10, 3.2.1.20, 3.2.1.48 | (fig|2692907.3.peg.8027 or fig|2692907.3.peg.9098 or fig|2692907.3.peg.8913) or fig|2692907.3.peg.3715 | -
Raffinose fructohydrolase | H2O + Melitose => D-Fructose + Melibiose | cytosol_0 | 3.2.1.26 | fig|2692907.3.peg.7415 or fig|2692907.3.peg.5203 | -
2 dehydro 3 deoxy D galactonate 6 phosphate D glyceraldehyde 3 phosphate lyase pyruvate forming | 2-Dehydro-3-deoxy-D-galactonate 6-phosphate <=> Pyruvate + Glyceraldehyde3-phosphate | cytosol_0 | 4.1.2.21, 4.1.2.55 | fig|2692907.3.peg.4808 | -

Genes: fig|2692907.3.peg.5203, fig|2692907.3.peg.7415, fig|2692907.3.peg.5770, fig|2692907.3.peg.3451, fig|2692907.3.peg.5014, fig|2692907.3.peg.3807, fig|2692907.3.peg.3044, fig|2692907.3.peg.8027, fig|2692907.3.peg.9098, fig|2692907.3.peg.8913, fig|2692907.3.peg.3715, fig|2692907.3.peg.4808

Subsystem: Galactose metabolism